Lipid A biosynthesis in Neptunomonas concharum JCM17730

Genome GCF_008630635.1 (Gammaproteobacteria); 9 of 9 orthologous groups present.

- LpxA, Acyl-[acyl carrier protein]--UDP-N-acetylglucosamine O-acyltransferase (COG1043; EC 2.3.1.129): F0U83_RS02815 (WP_138986429.1, 256 aa)
  a (3R)-hydroxyacyl-[ACP] + UDP-N-acetyl-alpha-D-glucosamine = a UDP-3-O-[(3R)-3-hydroxyacyl]-N-acetyl-alpha-D-glucosamine + holo-[ACP]
- LpxC, UDP-3-O-acyl-N-acetylglucosamine deacetylase (COG0774; EC 3.5.1.108): F0U83_RS04550 (WP_138988739.1, 304 aa)
  a UDP-3-O-[(3R)-3-hydroxyacyl]-N-acetyl-alpha-D-glucosamine + H2O = a UDP-3-O-[(3R)-3-hydroxyacyl]-alpha-D-glucosamine + acetate
- LpxD, UDP-3-O-[3-hydroxymyristoyl] glucosamine N-acyltransferase (COG1044; EC 2.3.1.191): F0U83_RS02805 (WP_138986427.1, 349 aa)
  a UDP-3-O-[(3R)-3-hydroxyacyl]-alpha-D-glucosamine + a (3R)-hydroxyacyl-[ACP] = a UDP-2-N,3-O-bis[(3R)-3-hydroxyacyl]-alpha-D-glucosamine + holo-[ACP] + H(+)
- LpxB, Lipid A disaccharide synthetase (COG0763; EC 2.4.1.182): F0U83_RS02820 (WP_138986430.1, 384 aa)
  a lipid X + a UDP-2-N,3-O-bis[(3R)-3-hydroxyacyl]-alpha-D-glucosamine = a lipid A disaccharide + UDP + H(+)
- LpxK, Tetraacyldisaccharide-1-P 4'-kinase (Lipid A 4'-kinase) (COG1663; EC 2.7.1.130): F0U83_RS06645 (WP_138988472.1, 330 aa)
  a lipid A disaccharide + ATP = a lipid IVA + ADP + H(+)
- KdsA, 3-deoxy-D-manno-octulosonic acid (KDO) 8-phosphate synthase (COG2877; EC 2.5.1.55): F0U83_RS04755 (WP_138988777.1, 281 aa)
  D-arabinose 5-phosphate + phosphoenolpyruvate + H2O = 3-deoxy-alpha-D-manno-2-octulosonate-8-phosphate + phosphate
- KdsB, CMP-2-keto-3-deoxyoctulosonic acid synthetase (COG1212; EC 2.7.7.38): F0U83_RS06655 (WP_138988470.1, 251 aa)
  3-deoxy-alpha-D-manno-oct-2-ulosonate + CTP = CMP-3-deoxy-beta-D-manno-octulosonate + diphosphate
- KdtA, 3-deoxy-D-manno-octulosonic-acid transferase (COG1519; EC 2.4.99.12;EC 2.4.99.13): F0U83_RS01360 (WP_138986162.1, 423 aa)
  a lipid IVA + CMP-3-deoxy-beta-D-manno-octulosonate = an alpha-Kdo-(2->6)-lipid IVA + CMP + H(+); an alpha-Kdo-(2->6)-lipid IVA + CMP-3-deoxy-beta-D-manno-octulosonate = an alpha-Kdo-(2->4)-alpha-Kdo-(2->6)-lipid IVA + CMP + H(+)
- LpxP, Palmitoleoyl-ACP: Kdo2-lipid-IV acyltransferase (COG1560; EC 2.3.1.242): F0U83_RS00085 (WP_138985931.1, 298 aa), F0U83_RS01350 (WP_138986160.1, 306 aa)
  (9Z)-hexadecenoyl-[ACP] + alpha-Kdo-(2->4)-alpha-Kdo-(2->6)-lipid IVA (E. coli) = (9Z)-hexadecenoyl-(Kdo)2-lipid IVA (E. coli) + holo-[ACP]
